A KEGG organism pathway
Organism: Etheostoma cragini (Arkansas darter) (Eukaryotes > Animals > Fishes > other Teleostei)
The steps and any description are KEGG's general ones. This genome's genes are matched to them by orthology.

[Reaction sequence 1]
Step 1: beta-D-Glucose 6-phosphate => D-Glucono-1,5-lactone 6-phosphate. beta-D-Glucose 6-phosphate + NADP+ <=> D-Glucono-1,5-lactone 6-phosphate + NADPH + H+ (R02736, EC 1.1.1.363, 1.1.1.49). Catalysed by glucose-6-phosphate 1-dehydrogenase: 117947291, 117947772; hexose-6-phosphate dehydrogenase: h6pd (117942968). Alternatively: beta-D-Glucose 6-phosphate + NAD+ <=> D-Glucono-1,5-lactone 6-phosphate + NADH + H+ (R10907, EC 1.1.1.363). Catalysed by glucose-6-phosphate 1-dehydrogenase: 117947291, 117947772.
Step 2: D-Glucono-1,5-lactone 6-phosphate => 6-Phospho-D-gluconate. D-Glucono-1,5-lactone 6-phosphate + H2O <=> 6-Phospho-D-gluconate (R02035, EC 3.1.1.31). Catalysed by 6-phosphogluconolactonase: pgls (117957441); hexose-6-phosphate dehydrogenase: h6pd.
Step 3: 6-Phospho-D-gluconate => D-Ribulose 5-phosphate. 6-Phospho-D-gluconate + NADP+ <=> D-Ribulose 5-phosphate + CO2 + NADPH + H+ (R01528, EC 1.1.1.44). Catalysed by 6-phosphogluconate dehydrogenase: pgd (117948180). Alternatively: 6-Phospho-D-gluconate + NAD+ <=> D-Ribulose 5-phosphate + CO2 + NADH + H+ (R10221, EC 1.1.1.343). Catalysed by 6-phosphogluconate dehydrogenase: pgd.
Step 4: D-Ribulose 5-phosphate <=> D-Xylulose 5-phosphate (R01529, EC 5.1.3.1). Catalysed by ribulose-phosphate 3-epimerase: rpe (117952364).
Step 5: From the product of step 3: D-Ribulose 5-phosphate <=> D-Ribose 5-phosphate. D-Ribose 5-phosphate <=> D-Ribulose 5-phosphate (R01056, EC 5.3.1.6). Catalysed by ribose 5-phosphate isomerase A: rpia (117936373).
Step 6: D-Ribose 5-phosphate + D-Xylulose 5-phosphate <=> Sedoheptulose 7-phosphate + D-Glyceraldehyde 3-phosphate. Sedoheptulose 7-phosphate + D-Glyceraldehyde 3-phosphate <=> D-Ribose 5-phosphate + D-Xylulose 5-phosphate (R01641, EC 2.2.1.1). Catalysed by transketolase: tkta (117942647), 117947568, tktb (117947630).
Step 7: Sedoheptulose 7-phosphate + D-Glyceraldehyde 3-phosphate <=> D-Erythrose 4-phosphate + D-Fructose 6-phosphate (R08575, EC 2.2.1.2). Catalysed by transaldolase: taldo1 (117950343).
Step 8: D-Erythrose 4-phosphate + D-Xylulose 5-phosphate <=> D-Fructose 6-phosphate + D-Glyceraldehyde 3-phosphate. D-Fructose 6-phosphate + D-Glyceraldehyde 3-phosphate <=> D-Erythrose 4-phosphate + D-Xylulose 5-phosphate (R01067, EC 2.2.1.1). Catalysed by transketolase: tkta, 117947568, tktb.
Step 9: D-Fructose 6-phosphate <=> alpha-D-Glucose 6-phosphate. alpha-D-Glucose 6-phosphate <=> D-Fructose 6-phosphate (R13199, EC 5.3.1.9). Catalysed by glucose-6-phosphate isomerase: gpib (117947304).
Step 10: alpha-D-Glucose 6-phosphate <=> beta-D-Glucose 6-phosphate (R02739, EC 5.3.1.9). Catalysed by glucose-6-phosphate isomerase: gpib.

[Further reactions]
* D-Fructose 6-phosphate => D-Fructose 1,6-bisphosphate. ATP + D-Fructose 6-phosphate <=> ADP + D-Fructose 1,6-bisphosphate (R00756, EC 2.7.1.11). Catalysed by 6-phosphofructokinase 1: pfkpa (117937753), pfkmb (117943812), 117948064, pfkla (117953462), 117954131.
* D-Fructose 1,6-bisphosphate <=> D-Glyceraldehyde 3-phosphate. D-Fructose 1,6-bisphosphate <=> Glycerone phosphate + D-Glyceraldehyde 3-phosphate (R01068, EC 4.1.2.13). Catalysed by fructose-bisphosphate aldolase, class I: aldoab (117937317), aldoca (117942434), aldob (117952312), aldocb (117955175), 117958007.
* D-Ribose 5-phosphate <=> 5-Phospho-alpha-D-ribose 1-diphosphate. ATP + D-Ribose 5-phosphate <=> AMP + 5-Phospho-alpha-D-ribose 1-diphosphate (R01049, EC 2.7.6.1). Catalysed by ribose-phosphate pyrophosphokinase: 117939144, prps1b (117951302).
* D-Fructose 1,6-bisphosphate => D-Fructose 6-phosphate. D-Fructose 1,6-bisphosphate + H2O <=> D-Fructose 6-phosphate + Orthophosphate (R00762, EC 3.1.3.11). Catalysed by fructose-1,6-bisphosphatase I: fbp1a (117944579), fbp2 (117944580), fbp1b (117959606).
* alpha-D-Glucose 6-phosphate <=> beta-D-Fructose 6-phosphate (R02740, EC 5.3.1.9). Catalysed by glucose-6-phosphate isomerase: gpib.
* D-Gluconic acid => 6-Phospho-D-gluconate. ATP + D-Gluconic acid <=> ADP + 6-Phospho-D-gluconate (R01737, EC 2.7.1.12). Catalysed by gluconokinase: 117944382.
* D-Glycerate => 2-Phospho-D-glycerate. D-Glycerate + ATP <=> 2-Phospho-D-glycerate + ADP (R08572, EC 2.7.1.165). Catalysed by glycerate 2-kinase: glyctk (117942976).
* D-Ribose <=> D-Ribose 5-phosphate. ATP + D-Ribose <=> ADP + D-Ribose 5-phosphate (R01051, EC 2.7.1.15). Catalysed by ribokinase: rbks (117935332).
* alpha-D-Ribose 1-phosphate <=> D-Ribose 5-phosphate (R01057, EC 5.4.2.2, 5.4.2.7). Catalysed by phosphoglucomutase: 117954345; phosphoglucomutase / phosphopentomutase: pgm2 (117935933).
* Sedoheptulose => Sedoheptulose 7-phosphate. ATP + Sedoheptulose <=> ADP + Sedoheptulose 7-phosphate (R01844, EC 2.7.1.14). Catalysed by sedoheptulokinase: shpk (117955883).
* 2-Deoxy-D-ribose 1-phosphate <=> 2-Deoxy-D-ribose 5-phosphate (R02749, EC 5.4.2.7). Catalysed by phosphoglucomutase / phosphopentomutase: pgm2.
* 2-Deoxy-D-ribose 5-phosphate <=> D-Glyceraldehyde 3-phosphate. 2-Deoxy-D-ribose 5-phosphate <=> D-Glyceraldehyde 3-phosphate + Acetaldehyde (R01066, EC 4.1.2.4). Catalysed by deoxyribose-phosphate aldolase: dera (117938943).
* Deoxyribose <=> 2-Deoxy-D-ribose 5-phosphate. 2-Deoxy-D-ribose 5-phosphate + ADP <=> Deoxyribose + ATP (R02750, EC 2.7.1.15). Catalysed by ribokinase: rbks.

This pathway is Pentose phosphate pathway - Etheostoma cragini (Arkansas darter).
KEGG pathway ecra00030
Class: Metabolism > Carbohydrate metabolism

[Modules complete in this genome]
* Pentose phosphate pathway (Pentose phosphate cycle) (M00004)
* PRPP biosynthesis, ribose-5P => PRPP (M00005)
* Pentose phosphate pathway, oxidative phase, glucose-6P => ribulose-5P (M00006)
* Pentose phosphate pathway, non-oxidative phase, fructose-6P => ribose-5P (M00007)
